Pathway: Toluene degradation - Methanosarcina lacustris
KEGG pathway mls00623
Organism: Methanosarcina lacustris (Prokaryotes > Archaea > Methanobacteriota > Methanosarcina)
Projected from a reference pathway through KEGG orthologs, so not all of it need apply to this organism.
Class: Metabolism > Xenobiotics biodegradation and metabolism

[Reactions]
  3-Chloro-2-methyldienelactone => 3-Chloro-2-methylmaleylacetate. 3-Chloro-2-methyldienelactone + H2O <=> 3-Chloro-2-methylmaleylacetate (R09220, EC 3.1.1.45). Catalysed by carboxymethylenebutenolidase: MSLAZ_0847.
  2-Chloro-5-methyl-cis-dienelactone => 2-Chloro-5-methylmaleylacetate. 2-Chloro-5-methyl-cis-dienelactone + H2O <=> 2-Chloro-5-methylmaleylacetate (R09222, EC 3.1.1.45). Catalysed by carboxymethylenebutenolidase: MSLAZ_0847.
